Transport, Outer Membrane in Rubritepida flocculans DSM 14296
Subsystem of EMBL GEMs Rubritepida flocculans DSM 14296, a genome-scale metabolic model of Rubritepida flocculans DSM 14296. It holds 12 reactions and 6 genes.
The model file names no subsystems; reactions are grouped by the subsystem or pathway that their identifiers have in BiGG, VMH, KEGG or MetaCyc, so a group may be only a fragment of its pathway.

1. 3-methylbutanoic acid transport via diffusion (extracellular to periplasm)
   3-Methylbutanoic acid [extracellular space] <-> 3-Methylbutanoic acid [periplasm]
   Genes: WP_027284786.1 or WP_037301526.1

2. 4-Hydroxybenzoate transport (extracellular)
   4-Hydroxybenzoate [extracellular space] <-> 4-Hydroxybenzoate [periplasm]
   Genes: WP_027284786.1 or WP_037301526.1

3. Guanine transport via diffusion (extracellular to periplasm)
   Guanine [extracellular space] <-> Guanine [periplasm]
   Genes: WP_027284786.1 or WP_037301526.1

4. 4-hydroxyphenylacetate transport via diffusion (extracellular to periplasm)
   4-Hydroxyphenylacetate [extracellular space] <-> 4-Hydroxyphenylacetate [periplasm]
   Genes: WP_027283266.1

5. KDO(2)-lipid IV A transport via vector (periplasm to extracellular)
   KDO(2)-lipid IV(A) [periplasm] -> KDO(2)-lipid IV(A) [extracellular space]

6. Propanol transport via diffusion (extracellular to periplasm)
   1-Propanol [extracellular space] <-> 1-Propanol [periplasm]
   Genes: WP_027284786.1 or WP_037301526.1

7. Salmochelin S4 Fe III transport via ton system extracellular
   H+ [periplasm] + Salmochelin-S4-Fe-III [extracellular space] -> H+ [cytosol] + Salmochelin-S4-Fe-III [periplasm]

8. Toluene  outer membrane porin transport
   Toluene [extracellular space] <-> Toluene [periplasm]
   Genes: WP_027284786.1 or WP_037301526.1

9. Novobiocin transport via diffusion (extracellular to periplasm)
   Novobiocin [extracellular space] <-> Novobiocin [periplasm]
   Genes: none (spontaneous)

10. Novobiocin transport via TolC system
   H+ [periplasm] + Novobiocin [periplasm] -> H+ [cytosol] + Novobiocin [extracellular space]
   Genes: WP_027283785.1 and WP_027283786.1 and WP_051212504.1

11. Rifampin transport via diffusion (extracellular to periplasm)
   Rifampin [extracellular space] <-> Rifampin [periplasm]
   Genes: none (spontaneous)

12. Rifampin transport via TolC system
   H+ [periplasm] + Rifampin [periplasm] -> H+ [cytosol] + Rifampin [extracellular space]
   Genes: WP_027283785.1 and WP_027283786.1 and WP_051212504.1